Organism: Malus domestica
Source: MdomesticaCyc enzyme list, placed on PMN pathways by enzyme name (computationally predicted pathway/genome database)

Reactions in order:
1. GTP + H2O => H+ + formate + 7,8-dihydroneopterin 3'-triphosphate (EC 3.5.4.16)
   enzyme: GTP cyclohydrolase I, encoded by MD05G1169300, MD10G1157600
2. 7,8-dihydroneopterin 3'-triphosphate + H2O => H+ + 7,8-dihydroneopterin 3'-phosphate + diphosphate (EC 3.6.1.67)
   no enzyme is linked to this step in the database
3. 7,8-dihydroneopterin 3'-phosphate + H2O => D-erythro-7,8-dihydroneopterin + phosphate (EC 3.6.1)
   no enzyme is linked to this step in the database
4. D-erythro-7,8-dihydroneopterin => glycolaldehyde + 6-(hydroxymethyl)-7,8-dihydropterin (EC 4.1.2.25)
   enzyme: dihydroneopterin aldolase, encoded by MD12G1043200, MD14G1042300
5. 6-(hydroxymethyl)-7,8-dihydropterin + ATP => H+ + (7,8-dihydropterin-6-yl)methyl diphosphate + AMP (EC 2.7.6.3)
   enzyme: 2-amino-4-hydroxy-6-hydroxymethyldihydropteridine diphosphokinase, encoded by MD06G1024100, MD16G1281400

Genes (6): MD05G1169300, MD10G1157600, MD12G1043200, MD14G1042300, MD06G1024100, MD16G1281400

The pathway described above is: 6-hydroxymethyl-dihydropterin diphosphate biosynthesis I

Identifier: PWY-6147
Pathway class: 6-Hydroxymethyl-Dihydropterin Diphosphate Biosynthesis
Evidence in the reference record: experimental

Summary (from the reference record of this pathway):
6-hydroxymethyl-dihydropterin diphosphate is the pterin precursor for the biosynthesis of several important cofactors, including tetrahydrofolate, methanopterin and sarcinapterin. This pterin is synthesized from GTP in a pathway that starts with GTP cyclohydrolase I, which converts GTP into 7,8-dihydroneopterin triphosphate. The triphosphate motif is removed by process that is still not completely understood, and the resulting 7,8-dihydro-D-neopterin is converted to 6-hydroxymethyl-7,8-dihydropterin by dihydroneopterin aldolase (FolB). In plants the pterin moiety is formed from GTP in the cytosol.
